Tetrahydrofolate biosynthesis in Mesoplasma entomophilum

Class: Cofactor biosynthesis. Proteins placed by automatic annotation (unreviewed entries).

Other members. Genes: CS528_02075 (A0A3S5XZ73)
